Carbapenem biosynthesis - Pandoraea sp. NE5
KEGG pathway pann00332
Organism: Pandoraea sp. NE5 (Prokaryotes > Bacteria > Betaproteobacteria > Pandoraea)
Derived from the reference map by orthology, which does not show that the pathway is active here.
Class: Metabolism > Biosynthesis of other secondary metabolites

Reactions:
- L-Glutamate => L-Glutamyl 5-phosphate. ATP + L-Glutamate <=> ADP + L-Glutamyl 5-phosphate (R00239, EC 2.7.2.11). Catalysed by glutamate 5-kinase: proB (PanNE5_20010).
- L-Glutamyl 5-phosphate => L-Glutamate 5-semialdehyde. L-Glutamate 5-semialdehyde + Orthophosphate + NADP+ <=> L-Glutamyl 5-phosphate + NADPH + H+ (R03313, EC 1.2.1.41). Catalysed by glutamate-5-semialdehyde dehydrogenase: proA (PanNE5_20510).
